Organism: Sulfitobacter sediminilitoris. Proteins placed by automatic annotation (unreviewed entries).

Sub-pathway: L-kynurenine from L-tryptophan
Step 1 of 2: tryptophan 2,3-dioxygenase (EC 1.13.11.11). Genes: kynA (GV827_06025, A0A6P0CA10)
  L-tryptophan + O2 = N-formyl-L-kynurenine [RHEA:24536]

Pathway: L-tryptophan degradation via kynurenine pathway (amino-acid degradation) in Sulfitobacter sediminilitoris.
